Organism: Pelagimonas varians. Proteins placed by automatic annotation (unreviewed entries).

Sub-pathway: alpha-ribazole from 5,6-dimethylbenzimidazole
Step 1 of 2: nicotinate-nucleotide--dimethylbenzimidazole phosphoribosyltransferase (EC 2.4.2.21). Genes: cobU (PEV8663_01400, A0A238K993)
  5,6-dimethylbenzimidazole + nicotinate beta-D-ribonucleotide = alpha-ribazole 5'-phosphate + nicotinate + H(+) [RHEA:11196]

Pathway: alpha-ribazole biosynthesis (nucleoside biosynthesis) in Pelagimonas varians.
